# Cycsl2
Organism: Rattus norvegicus (translated from human by orthology)
Identifier: D4A5L9

Regulation collected from pathway and interaction resources:
- Apaf1 (Apoptotic protease-activating factor 1) activates Cycsl2 [BioGRID, Cui2007, HINT, HPRD, IntAct, KEGG, Macrophage, SPIKE, Wang; PMID 9267021, 10206961, 16271896, 12147322, 10329646, 10364241, 10393175, 10722681, 10940292, 11112785, 11753565, 9390557, 10578178, 16713569]
- A0A8I6GCB5 activates Cycsl2 [ACSN, KEGG, KEGG-MEDICUS, Macrophage, SIGNOR, SPIKE, Wang; PMID 20709625, 9461218, 9843949, 10629050, 11326099, 12232790]
- A6JB34 activates Cycsl2 [ACSN, KEGG, KEGG-MEDICUS, Macrophage, SIGNOR, SPIKE, Wang; PMID 20709625, 9461218, 9843949, 10629050, 11326099, 12232790]
- Cox4i2 acts on Cycsl2 [ACSN, BioGRID, HINT, HPRD; PMID 8194600, 10683230, 11737208, 1309738, 6088481, 2153405]
- F7EQF3 activates Cycsl2 [KEGG, KEGG-MEDICUS, Macrophage, SIGNOR, SPIKE; PMID 11447222, 11741880, 11175253, 11326099, 12232790]
- Myc (Myc proto-oncogene protein) activates Cycsl2 [ACSN, SPIKE; PMID 12533512, 18046414, 17093053]
- A0A0G2JTH3 activates Cycsl2 [HPRD, KEGG, SPIKE, Wang; PMID 12147322, 16713569]
- A0A8I6AJ02 inhibits Cycsl2 [HPRD, KEGG, SPIKE, Wang; PMID 10622714, 16713569]
- Bcl2l1 inhibits Cycsl2 [BioGRID, Cui2007, HPRD, KEGG, MPPI, SPIKE, Wang; PMID 9192670, 16713569]
- Bcl2l1 (Bcl-2-like protein 1) inhibits Cycsl2 [BioGRID, Cui2007, HPRD, KEGG, MPPI, SPIKE, Wang; PMID 9192670, 16713569]
- Bid activates Cycsl2 [Macrophage, SPIKE, Wang; PMID 9727491, 9873064]
- Gsk3b activates Cycsl2 [SPIKE; PMID 15288510, 16288047]
- Mlst8 activates Cycsl2 [ACSN, Wang; PMID 12533512, 18046414]
- Mtor activates Cycsl2 [ACSN, Wang; PMID 12533512, 18046414]
- Ppargc1a activates Cycsl2 [ACSN, Wang; PMID 12533512, 18046414]
- Rptor activates Cycsl2 [ACSN, Wang; PMID 12533512, 18046414]
- Vdac2 activates Cycsl2 [HPRD, KEGG-MEDICUS, SPIKE; PMID 9615439, 16713569]
- Yy1 activates Cycsl2 [ACSN, Wang; PMID 12533512, 18046414]
- Akt1 (RAC-alpha serine/threonine-protein kinase) inhibits Cycsl2 [PhosphoSite, SIGNOR; PMID 32781572]
- Akt3 inhibits Cycsl2 [PhosphoSite, SIGNOR; PMID 32781572]
- Bad (Bcl2-associated agonist of cell death) activates Cycsl2 [SPIKE; PMID 15725726]
- Casp2 (Caspase-2) activates Cycsl2 [SPIKE; PMID 11832478]
- Dap3 activates Cycsl2 [SPIKE; PMID 11017876]
- E2f6 inhibits Cycsl2 [SPIKE; PMID 18319725]
- Ghitm (Growth hormone-inducible transmembrane protein) inhibits Cycsl2 [SIGNOR; PMID 18417609]
- Nlrp1a activates Cycsl2 [SPIKE; PMID 11706994]
- Nlrp1b activates Cycsl2 [SPIKE; PMID 11706994]
- Pink1 (Serine/threonine-protein kinase PINK1, mitochondrial) inhibits Cycsl2 [SIGNOR; PMID 20012177]
- Vdac1 activates Cycsl2 [KEGG-MEDICUS, SPIKE; PMID 16713569]
- Signalling regulators without a cited paper, each activates Cycsl2: Aifm1 [SPIKE]; Ppif [KEGG]; Slc25a31, Slc25a4, Slc25a5, Vdac3 [KEGG-MEDICUS]
- Signalling regulators without a cited paper, each inhibits Cycsl2: Gsn [Wang]; Htra2, Trap1 [KEGG, KEGG-MEDICUS]; Per1 [Cui2007, Wang]
- Nrf1 induces transcription of Cycsl2 [ENCODE-proximal, ExTRI, NTNU.Curated; PMID 12533512, 16908542, 17099248, 17273866, 2166701, 24250222]
- Creb1 (Cyclic AMP-responsive element-binding protein 1) induces transcription of Cycsl2 [ExTRI, NTNU.Curated; PMID 16908542, 18227154]
- A0A0G2JSI8 regulates transcription of Cycsl2 [DoRothEA-reviews, DoRothEA confidence A; PMID 17721441]
- Ctnnb1 represses transcription of Cycsl2 [TFactS; PMID 12907606]
- Esrra (Steroid hormone receptor ERR1) induces transcription of Cycsl2 [ExTRI, NTNU.Curated; PMID 20561910]
- Ppargc1a induces transcription of Cycsl2 [SIGNOR; PMID 23021218]
- Sp1 (Transcription factor Sp1) induces transcription of Cycsl2 [ExTRI, NTNU.Curated; PMID 11279044]
- Tcf7l2 represses transcription of Cycsl2 [TFactS; PMID 12907606]
- Binding partners, no direction known: A0A8I6A7X5 [HPRD, SPIKE; PMID 199233, 9760250, 16713569]; A6JT23 [HPRD, SPIKE; PMID 10625700, 16713569]; A6KAI4 [HPRD, SPIKE; PMID 16713569]; Cyb5r1 [HPRD, SPIKE; PMID 9760250, 16713569]; Cyb5r3 [HPRD, SPIKE; PMID 4403130, 16713569]; Cyc1 [HPRD, SPIKE; PMID 6262312, 16713569]; Fdx1 [HPRD, SPIKE; PMID 6270113, 16713569]; Hspa8 [HPRD, SPIKE; PMID 8663341, 16713569]; Krt40 [HINT, IntAct; PMID 25910212, 25416956]; Safb [HPRD, SPIKE; PMID 11784858, 16713569]; Snca [HPRD, SPIKE; PMID 10506125, 16713569]; Traf6 [Lit-BM-17, SPIKE; PMID 17353931, 25241761, 17145710]; Uqcrc1 [HPRD, SPIKE; PMID 6251869, 16713569]